Carbohydrate-active enzymes of one genome, by CAZy family (locus or protein name [GenBank protein]).
Glycoside Hydrolases (GH) in 17 proteins; GlycosylTransferases (GT) in 66 proteins; Polysaccharide Lyases (PL) in 9 proteins; Carbohydrate Esterases (CE) in 1 proteins; Carbohydrate-Binding Modules (CBM) in 7 proteins

GH1
  RAS2_28880 (BglB) [QDV91782.1]
  RAS2_31010 [QDV91991.1]
GH10
  RAS2_33530 [QDV92234.1]
GH15
  RAS2_35190 [QDV92400.1]
GH20
  RAS2_30970 [QDV91987.1]
GH31
  RAS2_30740 (Yici_2) [QDV91964.1]
  RAS2_25020 (Yici_1) [QDV91404.1]
GH33
  RAS2_12720 [QDV90193.1]
GH38
  RAS2_29700 [QDV91863.1]
GH57
  RAS2_32100 [QDV92097.1]
GH102
  RAS2_07030 (MltA) [QDV89632.1]
GH113
  RAS2_15650 [QDV90486.1]
GH119+CBM53
  RAS2_19480 [QDV90864.1]
GH133
  RAS2_23820 [QDV91286.1]
GHnc
  RAS2_06530 [QDV89583.1]
  RAS2_30670 (AmyS) [QDV91957.1]
GT2
  RAS2_33620 (Kfoc_2) [QDV92243.1]
  RAS2_06820 [QDV89612.1]
  RAS2_07850 [QDV89712.1]
  RAS2_33990 (ArnC) [QDV92280.1]
  RAS2_12440 (Pgac_2) [QDV90165.1]
  RAS2_33110 (WbbL) [QDV92197.1]
  RAS2_10630 (Pgac_1) [QDV89987.1]
  RAS2_24100 [QDV91314.1]
  RAS2_22460 (Pgli_2) [QDV91156.1]
  RAS2_07900 (Pgli_1) [QDV89717.1]
  RAS2_22490 (EpsH) [QDV91159.1]
  RAS2_31990 (WfgD) [QDV92086.1]
  RAS2_15840 [QDV90505.1]
  RAS2_11680 (Kfoc_1) [QDV90092.1]
  RAS2_24050 [QDV91309.1]
  RAS2_23720 [QDV91276.1]
  RAS2_05440 [QDV89476.1]
  RAS2_30420 [QDV91934.1]
  RAS2_22640 [QDV91174.1]
  RAS2_33100 (Pgac_4) [QDV92196.1]
  RAS2_31050 (Pgac_3) [QDV91994.1]
  RAS2_22470 [QDV91157.1]
  RAS2_30950 [QDV91985.1]
GT2+GT4
  RAS2_26920 (Kane_2) [QDV91588.1]
GT4
  RAS2_16260 (Kane_1) [QDV90547.1]
  RAS2_07280 (Kanf_1) [QDV89656.1]
  RAS2_15230 (EpsD) [QDV90444.1]
  RAS2_06090 (MfpsA) [QDV89539.1]
  RAS2_12990 (Msha_2) [QDV90220.1]
  RAS2_33750 (RfaG) [QDV92256.1]
  RAS2_23960 (Msha_4) [QDV91300.1]
  RAS2_10950 (Tuah_1) [QDV90019.1]
  RAS2_10580 (Tuac_1) (fragment) [QDV89982.1]
  RAS2_07780 (Msha_1) [QDV89705.1]
  RAS2_15250 (Msha_3) [QDV90446.1]
  RAS2_10940 (Tuac_2) [QDV90018.1]
  RAS2_15210 (Pimb_1) [QDV90442.1]
  RAS2_10570 (fragment) [QDV89981.1]
  RAS2_32090 (Msha_5) [QDV92096.1]
  RAS2_24610 (Kanf_2) [QDV91365.1]
  RAS2_08770 (PimA) [QDV89802.1]
  RAS2_15290 [QDV90450.1]
  RAS2_25180 (Pimb_2) [QDV91419.1]
  RAS2_26910 (PglA) [QDV91587.1]
  RAS2_07630 (GumH) [QDV89690.1]
  RAS2_12940 [QDV90215.1]
  RAS2_07470 [QDV89674.1]
GT9
  RAS2_03270 (RfaF) [QDV89262.1]
  RAS2_32660 (RfaC) [QDV92152.1]
GT19
  RAS2_32670 [QDV92153.1]
GT20
  RAS2_35200 (OtsA) [QDV92401.1]
GT21
  RAS2_36000 (Pgac_5) [QDV92481.1]
GT26
  RAS2_26900 (TagA) [QDV91586.1]
GT28
  RAS2_23620 (MurG) [QDV91266.1]
GT30
  RAS2_10890 (WaaA) [QDV90013.1]
GT35
  RAS2_26060 (MalP) [QDV91506.1]
GT83
  RAS2_06460 (ArnT) [QDV89576.1]
GT117
  RAS2_25650 [QDV91466.1]
GT119
  RAS2_23630 (FtsW) [QDV91267.1]
  RAS2_25940 (MrdB) [QDV91494.1]
GT121
  RAS2_13000 [QDV90221.1]
  RAS2_26940 [QDV91590.1]
GTnc
  RAS2_12950 [QDV90216.1]
  RAS2_12980 [QDV90219.1]
  RAS2_10590 [QDV89983.1]
PL1
  RAS2_24190 [QDV91323.1]
  RAS2_31130 [QDV92002.1]
  RAS2_29460 [QDV91839.1]
  RAS2_02590 [QDV89195.1]
  RAS2_19110 [QDV90827.1]
  RAS2_09120 [QDV89837.1]
  RAS2_08510 [QDV89777.1]
  RAS2_32430 [QDV92129.1]
PLnc
  RAS2_15280 (HepC) [QDV90449.1]
CE11
  RAS2_12170 (LpxC) [QDV90139.1]
CBM48
  RAS2_09400 (fragment) [QDV89865.1]
CBM48+GH13
  RAS2_30710 (TvaII) [QDV91961.1]
CBM50
  RAS2_35040 [QDV92385.1]
CBM50+CBM50
  RAS2_24240 [QDV91328.1]
  RAS2_23690 [QDV91273.1]
CBM51
  RAS2_19250 [QDV90841.1]

Name of this entry: Phycisphaerae bacterium RAS2.